Pathway: Monobactam biosynthesis - Paremcibacter congregatus
KEGG pathway ecog00261
Organism: Paremcibacter congregatus (Prokaryotes > Bacteria > Alphaproteobacteria > Paremcibacter)
Genes are placed on KEGG's reference pathway by orthology. The organism may not use every step.
Class: Metabolism > Biosynthesis of other secondary metabolites

Monobactams are beta-lactam antibiotics containing a monocyclic beta-lactam nucleus, which is structurally different from penicillin and cephalosporin core structures with another fused ring. This diagram shows biosynthesis of nocardicin A, a naturally occurring monobactam, via the pentapeptide formed by condensation of L-4-hydroxyphenylglycine (L-pHPG), L-arginine and L-serine. Other naturally occurring monobactams are also shown but the biosynthetic pathway is not yet fully characterized. Sulfazecin and other 3-aminomonobactamic acid derivatives are derived from serine or threonine, and tabtoxinine-beta-lactam is a phytotoxin. Aztreonam, a synthetic monobactam originally isolated as SQ 26,180 from Chromobacterium violaceum, is the first clinically used monobactam.

## Reactions
- L-Aspartate => 4-Phospho-L-aspartate. ATP + L-Aspartate <=> ADP + 4-Phospho-L-aspartate (R00480, EC 2.7.2.4). Catalysed by aspartate kinase: FIV45_16720, FIV45_17770.
- Sulfate => Adenylyl sulfate. ATP + Sulfate <=> Diphosphate + Adenylyl sulfate (R00529, EC 2.7.7.4). Catalysed by bifunctional enzyme CysN/CysC: cysC (FIV45_00455); sulfate adenylyltransferase subunit 2: FIV45_00460.
- Pyruvate + L-Aspartate 4-semialdehyde => (2S,4S)-4-Hydroxy-2,3,4,5-tetrahydrodipicolinate. L-Aspartate 4-semialdehyde + Pyruvate <=> (2S,4S)-4-Hydroxy-2,3,4,5-tetrahydrodipicolinate + H2O (R10147, EC 4.3.3.7). Catalysed by 4-hydroxy-tetrahydrodipicolinate synthase: FIV45_09645, FIV45_16920.
- (2S,4S)-4-Hydroxy-2,3,4,5-tetrahydrodipicolinate => 2,3,4,5-Tetrahydrodipicolinate. 2,3,4,5-Tetrahydrodipicolinate + NAD+ + H2O <=> (2S,4S)-4-Hydroxy-2,3,4,5-tetrahydrodipicolinate + NADH + H+ (R04198, EC 1.17.1.8). Catalysed by 4-hydroxy-tetrahydrodipicolinate reductase: FIV45_01205.
- (2S,4S)-4-Hydroxy-2,3,4,5-tetrahydrodipicolinate => 2,3,4,5-Tetrahydrodipicolinate. 2,3,4,5-Tetrahydrodipicolinate + NADP+ + H2O <=> (2S,4S)-4-Hydroxy-2,3,4,5-tetrahydrodipicolinate + NADPH + H+ (R04199, EC 1.17.1.8). Catalysed by 4-hydroxy-tetrahydrodipicolinate reductase: FIV45_01205.

## Other genes on the map
- FIV45_00300: aspartate-semialdehyde dehydrogenase [K00133; EC 1.2.1.11]
